L-proline degradation into L-glutamate in Roseinatronobacter thiooxidans

Class: Amino-acid degradation. Proteins placed by automatic annotation (unreviewed entries).

Sub-pathway: L-glutamate from L-proline
Step 2 of 2: L-glutamate gamma-semialdehyde dehydrogenase (EC 1.2.1.88); proline dehydrogenase (EC 1.5.5.2). Genes: LY56_01646 (A0A2W7S560)
  L-glutamate 5-semialdehyde + NAD(+) + H2O = L-glutamate + NADH + 2 H(+) [RHEA:30235]
  L-proline + a quinone = (S)-1-pyrroline-5-carboxylate + a quinol + H(+) [RHEA:23784]
